A KEGG organism pathway
Organism: Leptonychotes weddellii (Weddell seal) (Eukaryotes > Animals > Mammals > Carnivora)
Genes are placed on KEGG's reference pathway by orthology. The organism may not use every step.

[Interactions and regulation (reference wiring, genes placed by orthology)]
  Dopamine activates DRD1.
  Amfetamine (INN) inhibits MAOB/102745568 [MAO].
  PRKCB/PRKCG activates SLC6A3.
  SLC6A3 binds STX1A.
  L-Glutamate activates GRIN1 group (GRIN1, GRIN2A, GRIN2B, GRIN2C, GRIN2D, GRIN3A, GRIN3B) and GRIA1 group (GRIA1, GRIA2, GRIA3, GRIA4).
  Calcium cation binds CALML5 group (CALML5, CALML4, CALM3, CALML6, CALM1, CALM2, 102726108 [CALM], 102736921 [CALM], 102736922 [CALM], 102738071 [CALM], 102738351 [CALM], 102750042 [CALM]).
  CALML5 group activates CAMK2G group (CAMK2G, CAMK2B, CAMK2A, CAMK2D, CAMK4).
  CAMK2G group activates CREB1 group (CREB1, ATF2, ATF4, CREB3L2, CREB3, CREB3L4, CREB3L3, CREB3L1, ATF6B).
  CREB1 group induces expression of PDYN, ARC and FOS.
  Amfetamine (INN) activates TH.
  Amfetamine (INN) activates CAMK2B group (CAMK2G, CAMK2B, CAMK2A, CAMK2D).
  CAMK2B group activates SLC6A3.
  DRD1 activates 102742813 [GNAS]/102743109 [GNAS].
  PPP1R1B inhibits PPP1CB/PPP1CA/PPP1CC.
  PPP1CB/PPP1CA/PPP1CC inhibits CREB1 group by dephosphorylation.
  3',5'-Cyclic AMP activates PRKACB/PRKACA.
  PRKACB/PRKACA activates GRIA1 group, GRIN1 group and CACNA1D by phosphorylation.
  CALML5 group activates PPP3CC group (PPP3CC, PPP3CB, PPP3CA, PPP3R2, PPP3R1).
  CREB1 group induces expression of FOSB.
  FOSB binds JUN, SIRT1 and HDAC1/HDAC2.
  FOSB represses expression of FOS.
  SIRT1 represses expression of FOS.
  HDAC1/HDAC2 represses expression of FOS.

[Genes]
  MAOB (102745259): amine oxidase [flavin-containing] B [K00274; EC 1.4.3.4]
  102745568: amine oxidase [flavin-containing] A [K00274; EC 1.4.3.4]
  TH (102748225): tyrosine 3-monooxygenase [K00501; EC 1.14.16.2]
  DDC (102742887): aromatic-L-amino-acid decarboxylase [K01593; EC 4.1.1.28, 4.1.1.105]
  102726108: calmodulin-like [K02183]
  CALML5 (102726280): calmodulin-like protein 5 [K02183]
  CALML4 (102730620): LOW QUALITY PROTEIN: calmodulin-like protein 4 [K02183]
  CALM3 (102731712): calmodulin-3 [K02183]
  CALML6 (102732458): calmodulin-like protein 6 [K02183]
  CALM1 (102735924): calmodulin-1 [K02183]
  102736921: calmodulin-like [K02183]
  102736922: calmodulin-like [K02183]
  102738071: calmodulin-like [K02183]
  102738351: calmodulin-like [K02183]
  CALM2 (102738889): calmodulin-2 [K02183]
  102750042: calmodulin-like protein 3 [K02183]
  DRD1 (102733361): D(1A) dopamine receptor [K04144]
  PRKACB (102729236): cAMP-dependent protein kinase catalytic subunit beta isoform X1 [K04345; EC 2.7.11.11]
  PRKACA (102735449): cAMP-dependent protein kinase catalytic subunit alpha isoform X1 [K04345; EC 2.7.11.11]
  PPP3CC (102739246): serine/threonine-protein phosphatase 2B catalytic subunit gamma isoform [K04348; EC 3.1.3.16]
  PPP3CB (102743467): serine/threonine-protein phosphatase 2B catalytic subunit beta isoform [K04348; EC 3.1.3.16]
  PPP3CA (102747867): serine/threonine-protein phosphatase 2B catalytic subunit alpha isoform isoform X1 [K04348; EC 3.1.3.16]
  ATF4 (102744591): cyclic AMP-dependent transcription factor ATF-4 [K04374]
  FOS (102727855): proto-oncogene protein c-fos [K04379]
  JUN (102727222): transcription factor AP-1 [K04448]
  ATF2 (102746508): cyclic AMP-dependent transcription factor ATF-2 isoform X1 [K04450]
  CAMK2G (102726493): calcium/calmodulin-dependent protein kinase type II subunit gamma [K04515; EC 2.7.11.17]
  CAMK2B (102732377): calcium/calmodulin-dependent protein kinase type II subunit beta [K04515; EC 2.7.11.17]
  CAMK2A (102734245): calcium/calmodulin-dependent protein kinase type II subunit alpha isoform X1 [K04515; EC 2.7.11.17]
  CAMK2D (102743812): calcium/calmodulin-dependent protein kinase type II subunit delta [K04515; EC 2.7.11.17]
  STX1A (102741409): syntaxin 1A [K04560]
  102742813: guanine nucleotide-binding protein G(s) subunit alpha [K04632]
  102743109: guanine nucleotide-binding protein G(s) subunit alpha [K04632]
  CACNA1D (102731073): voltage-dependent L-type calcium channel subunit alpha-1D [K04851]
  SLC6A3 (102748609): sodium-dependent dopamine transporter [K05036]
  GRIA1 (102750204): glutamate receptor 1 [K05197]
  GRIA2 (102736769): glutamate receptor 2 [K05198]
  GRIA3 (102736531): glutamate receptor 3 [K05199]
  GRIA4 (102744586): glutamate receptor 4 [K05200]
  GRIN1 (102729649): glutamate receptor ionotropic, NMDA 1 isoform X1 [K05208]
  GRIN2A (102749455): glutamate receptor ionotropic, NMDA 2A [K05209]
  GRIN2B (102736063): glutamate receptor ionotropic, NMDA 2B [K05210]
  GRIN2C (102745823): glutamate receptor ionotropic, NMDA 2C [K05211]
  GRIN2D (102748893): glutamate receptor ionotropic, NMDA 2D [K05212]
  GRIN3A (102732929): glutamate receptor ionotropic, NMDA 3A isoform X3 [K05213]
  GRIN3B (102735794): LOW QUALITY PROTEIN: glutamate receptor ionotropic, NMDA 3B [K05214]
  CAMK4 (102749725): calcium/calmodulin-dependent protein kinase type IV [K05869; EC 2.7.11.17]
  CREB1 (102748542): cyclic AMP-responsive element-binding protein 1 isoform X1 [K05870]
  HDAC1 (102729230): histone deacetylase 1 isoform X2 [K06067; EC 3.5.1.98]
  HDAC2 (102733999): histone deacetylase 2 isoform X1 [K06067; EC 3.5.1.98]
  PPP3R2 (102732630): calcineurin subunit B type 2 [K06268]
  PPP3R1 (102749914): calcineurin subunit B type 1 [K06268]
  PPP1CB (102728037): serine/threonine-protein phosphatase PP1-beta catalytic subunit [K06269; EC 3.1.3.16]
  PPP1CA (102739955): serine/threonine-protein phosphatase PP1-alpha catalytic subunit [K06269; EC 3.1.3.16]
  PPP1CC (102744224): serine/threonine-protein phosphatase PP1-gamma catalytic subunit [K06269; EC 3.1.3.16]
  SLC18A1 (102729274): chromaffin granule amine transporter isoform X1 [K08155]
  FOSB (102728940): protein FosB [K09029]
  CREB3L2 (102735888): cyclic AMP-responsive element-binding protein 3-like protein 2 [K09048]
  CREB3 (102743115): cyclic AMP-responsive element-binding protein 3 isoform X1 [K09048]
  CREB3L4 (102744352): cyclic AMP-responsive element-binding protein 3-like protein 4 isoform X1 [K09048]
  CREB3L3 (102746287): cyclic AMP-responsive element-binding protein 3-like protein 3 isoform X2 [K09048]
  CREB3L1 (102750583): cyclic AMP-responsive element-binding protein 3-like protein 1 [K09048]
  ATF6B (102746490): cyclic AMP-dependent transcription factor ATF-6 beta [K09049]
  SIRT1 (102739251): NAD-dependent protein deacetylase sirtuin-1 [K11411; EC 2.3.1.286]
  PPP1R1B (102739774): protein phosphatase 1 regulatory subunit 1B [K15494]
  PDYN (102729686): proenkephalin B (prodynorphin) [K15840]
  ARC (102738236): activity-regulated cytoskeleton-associated protein [K15867]
  PRKCB (102732903): protein kinase C beta type [K19662; EC 2.7.11.13]
  PRKCG (102741890): protein kinase C gamma type [K19663; EC 2.7.11.13]

The pathway described above: Amphetamine addiction - Leptonychotes weddellii (Weddell seal)
KEGG pathway lww05031
Class: Human Diseases > Substance dependence
